# Fluorobenzoate degradation - Pseudomonas piscis
KEGG pathway ppii00364
Organism: Pseudomonas piscis (Prokaryotes > Bacteria > other Gammaproteobacteria > Pseudomonas)
Genes are placed on KEGG's reference pathway by orthology. The organism may not use every step.
Class: Metabolism > Xenobiotics biodegradation and metabolism

## Reactions
  2-Fluorobenzoate => 2-Fluorocyclohexadiene-cis,cis-1,2-diol-1-carboxylate. 2-Fluorobenzoate + NADH + H+ + Oxygen <=> 2-Fluorocyclohexadiene-cis,cis-1,2-diol-1-carboxylate + NAD+ (R08100, EC 1.14.12.10). Catalysed by benzoate/toluate 1,2-dioxygenase subunit alpha: benA (QL104_20260); benzoate/toluate 1,2-dioxygenase subunit beta: benB (QL104_20255); benzoate/toluate 1,2-dioxygenase reductase component: benC (QL104_20250).
  2-Fluorobenzoate => 6-Fluorocyclohexadiene-cis,cis-1,2-diol-1-carboxylate. 2-Fluorobenzoate + NADH + H+ + Oxygen <=> 6-Fluorocyclohexadiene-cis,cis-1,2-diol-1-carboxylate + NAD+ (R08101, EC 1.14.12.10). Catalysed by benzoate/toluate 1,2-dioxygenase subunit alpha: benA; benzoate/toluate 1,2-dioxygenase subunit beta: benB; benzoate/toluate 1,2-dioxygenase reductase component: benC.
  3-Fluorocatechol => 2-Fluoro-cis,cis-muconate. 3-Fluorocatechol + Oxygen <=> 2-Fluoro-cis,cis-muconate (R08114, EC 1.13.11.1). Catalysed by catechol 1,2-dioxygenase: catA (QL104_20270).
  4-Fluorocatechol => 3-Fluoro-cis,cis-muconate. 4-Fluorocatechol + Oxygen <=> 3-Fluoro-cis,cis-muconate (R08115, EC 1.13.11.1). Catalysed by catechol 1,2-dioxygenase: catA.
  3-Fluoro-cis,cis-muconate <=> 4-Fluoromuconolactone (R08116, EC 5.5.1.1). Catalysed by muconate cycloisomerase: QL104_20280.
  3-Fluorobenzoate => 3-Fluorocyclohexadiene-cis,cis-1,2-diol-1-carboxylate. 3-Fluorobenzoate + NADH + Oxygen + H+ <=> 3-Fluorocyclohexadiene-cis,cis-1,2-diol-1-carboxylate + NAD+ (R08108, EC 1.14.12.10). Catalysed by benzoate/toluate 1,2-dioxygenase subunit alpha: benA; benzoate/toluate 1,2-dioxygenase subunit beta: benB; benzoate/toluate 1,2-dioxygenase reductase component: benC.
  3-Fluorocyclohexadiene-cis,cis-1,2-diol-1-carboxylate => 3-Fluorocatechol. 3-Fluorocyclohexadiene-cis,cis-1,2-diol-1-carboxylate + NAD+ <=> 3-Fluorocatechol + NADH + CO2 + H+ (R08111, EC 1.3.1.25). Catalysed by dihydroxycyclohexadiene carboxylate dehydrogenase: QL104_20245.
  3-Fluorobenzoate => 5-Fluorocyclohexadiene-cis,cis-1,2-diol-1-carboxylate. 3-Fluorobenzoate + NADH + H+ + Oxygen <=> 5-Fluorocyclohexadiene-cis,cis-1,2-diol-1-carboxylate + NAD+ (R08109, EC 1.14.12.10). Catalysed by benzoate/toluate 1,2-dioxygenase subunit alpha: benA; benzoate/toluate 1,2-dioxygenase subunit beta: benB; benzoate/toluate 1,2-dioxygenase reductase component: benC.
  5-Fluorocyclohexadiene-cis,cis-1,2-diol-1-carboxylate => 4-Fluorocatechol. 5-Fluorocyclohexadiene-cis,cis-1,2-diol-1-carboxylate + NAD+ <=> 4-Fluorocatechol + NADH + CO2 + H+ (R08112, EC 1.3.1.25). Catalysed by dihydroxycyclohexadiene carboxylate dehydrogenase: QL104_20245.
  4-Fluorobenzoate => 4-Fluorocyclohexadiene-cis,cis-1,2-diol-1-carboxylate. 4-Fluorobenzoate + NADH + H+ + Oxygen <=> 4-Fluorocyclohexadiene-cis,cis-1,2-diol-1-carboxylate + NAD+ (R08110, EC 1.14.12.10). Catalysed by benzoate/toluate 1,2-dioxygenase subunit alpha: benA; benzoate/toluate 1,2-dioxygenase subunit beta: benB; benzoate/toluate 1,2-dioxygenase reductase component: benC.
  4-Fluorocyclohexadiene-cis,cis-1,2-diol-1-carboxylate => 4-Fluorocatechol. 4-Fluorocyclohexadiene-cis,cis-1,2-diol-1-carboxylate + NAD+ <=> 4-Fluorocatechol + NADH + CO2 + H+ (R08113, EC 1.3.1.25). Catalysed by dihydroxycyclohexadiene carboxylate dehydrogenase: QL104_20245.
